Organism: Cucumis sativus L.
Source: MapMan bin assignment (PLAZA 5.0)

Factor (1):
CsaV3_6G044170

Factor (5):
CsaV3_1G030800, CsaV3_1G031670, CsaV3_2G002420, CsaV3_2G008450, CsaV3_2G030190

Modulator (1):
CsaV3_2G012280

Modulator (1):
CsaV3_7G025060

Modulator (1):
CsaV3_5G004840

H3 reader (3):
CsaV3_3G044030, CsaV3_4G009690, CsaV3_7G034920

H3 demethylase (1):
CsaV3_5G028700

MapMan bin: Chromatin organisation > post-translational histone modification > histone lysine methylation > class-I histone methyltransferase activities > PRC2 histone methylation complex > associated protein factors
Identifier: 12.3.3.2.1.2
Parent bin: Chromatin organisation > post-translational histone modification > histone lysine methylation > class-I histone methyltransferase activities > PRC2 histone methylation complex
Child terms with annotated genes: Chromatin organisation > post-translational histone modification > histone lysine methylation > class-I histone methyltransferase activities > PRC2 histone methylation complex > associated protein factors > PRC2-recruiting factor (TRB) (1); Chromatin organisation > post-translational histone modification > histone lysine methylation > class-I histone methyltransferase activities > PRC2 histone methylation complex > associated protein factors > PRC2-VRN-interacting factor (VIN3/VEL) (5); Chromatin organisation > post-translational histone modification > histone lysine methylation > class-I histone methyltransferase activities > PRC2 histone methylation complex > associated protein factors > chromatin-silencing modulator (BLI) (1); Chromatin organisation > post-translational histone modification > histone lysine methylation > class-I histone methyltransferase activities > PRC2 histone methylation complex > associated protein factors > chromatin-silencing modulator (ALP1) (1); Chromatin organisation > post-translational histone modification > histone lysine methylation > class-I histone methyltransferase activities > PRC2 histone methylation complex > associated protein factors > chromatin-silencing modulator (ALP2) (1); Chromatin organisation > post-translational histone modification > histone lysine methylation > class-I histone methyltransferase activities > PRC2 histone methylation complex > associated protein factors > histone H3 methylation reader (PWO) (3); Chromatin organisation > post-translational histone modification > histone lysine methylation > class-I histone methyltransferase activities > PRC2 histone methylation complex > associated protein factors > histone H3 demethylase (ICU11/CP) (1)
